Trehalose biosynthesis in Ramlibacter agri

Class: Glycan biosynthesis. Proteins placed by automatic annotation (unreviewed entries).

Member: alpha,alpha-trehalose-phosphate synthase (UDP-forming) (EC 2.4.1.15). Genes: otsA (HHL11_03455, A0A848GWR2)
  D-glucose 6-phosphate + UDP-alpha-D-glucose = alpha,alpha-trehalose 6-phosphate + UDP + H(+) [RHEA:18889]
Member: trehalose-phosphatase (EC 3.1.3.12). Genes: otsB (HHL11_03465, A0A848GVX1)
  alpha,alpha-trehalose 6-phosphate + H2O = alpha,alpha-trehalose + phosphate [RHEA:23420]
Other members. Genes: treZ (HHL11_06790, A0A848H498), treZ (HHL11_17890, A0A848H558)
